Amino acid biosynthesis

Organism: Gossypium raimondii
Source: Plant Reactome R-GRA-5655122; GO: amino acid biosynthetic process (GO:0008652)

Inferred computationally, by protein orthology, from the curated rice pathway; names of forms and residue numbers follow that pathway's proteins.

Part of: Amino acid metabolism
Sub-pathways:
- Alanine biosynthesis III
- Beta-alanine biosynthesis I
- Beta-alanine biosynthesis II
- Beta-alanine biosynthesis III
- Arginine biosynthesis
- Arginine biosynthesis II (acetyl cycle)
- Arginine degradation
- Asparagine biosynthesis
- Asparagine biosynthesis III
- Aspartate biosynthesis I
- Canavanine biosynthesis
- Citrulline biosynthesis
- Cysteine biosynthesis I
- Glutamate biosynthesis I
- Glutamate biosynthesis IV
- Glutamate biosynthesis V
- Glutamine biosynthesis I
- Glycine biosynthesis I
- Histidine biosynthesis I
- Homocysteine biosynthesis
- Homoserine biosynthesis
- Isoleucine biosynthesis from threonine
- Leucine biosynthesis
- Lysine biosynthesis I
- Lysine biosynthesis II
- Lysine biosynthesis VI
- Methionine biosynthesis II
- Ornithine biosynthesis
- Phenylalanine biosynthesis I
- Tryptophan biosynthesis
- Proline biosynthesis I
- Proline biosynthesis V (from arginine)
- Threonine biosynthesis from homoserine
- Valine biosynthesis
- Chorismate biosynthesis
- Glycine betaine biosynthesis III

Participating genes (sub-pathways included) (220): B456_002G038200, B456_003G006000, B456_003G061400, B456_004G014900, B456_005G179700, B456_006G143300, B456_006G233200, B456_007G289000, B456_007G346100, B456_008G029200, B456_008G113800, B456_009G410300, B456_009G425500, B456_011G033400, B456_011G1614001, B456_011G289500, B456_013G032100, B456_N027900, LOC105761394, LOC105761505, LOC105761584, LOC105761839, LOC105762039, LOC105762737, LOC105762872, LOC105762987, LOC105763028, LOC105763195, LOC105763209, LOC105763214, LOC105763505, LOC105763590, LOC105763805, LOC105764130, LOC105764397, LOC105764404, LOC105764981, LOC105765047, LOC105765246, LOC105765457, LOC105765516, LOC105765739, LOC105766666, LOC105767243, LOC105767964, LOC105768160, LOC105768480, LOC105768758, LOC105768765, LOC105769017, LOC105769401, LOC105769516, LOC105769594, LOC105769598, LOC105769868, LOC105770013, LOC105770037, LOC105770068, LOC105770963, LOC105771221, LOC105772673, LOC105772689, LOC105772760, LOC105773020, LOC105773185, LOC105773235, LOC105773237, LOC105773615, LOC105774094, LOC105774492, LOC105774633, LOC105774663, LOC105775889, LOC105775896, LOC105776022, LOC105776222, LOC105776223, LOC105776650, LOC105776723, LOC105776724, LOC105776805, LOC105777304, LOC105778147, LOC105779388, LOC105779419, LOC105779478, LOC105779521, LOC105780092, LOC105780166, LOC105780254, LOC105780723, LOC105780829, LOC105781306, LOC105781619, LOC105782236, LOC105782332, LOC105782513, LOC105782565, LOC105782566, LOC105782687, LOC105782782, LOC105782912, LOC105783124, LOC105783209, LOC105783269, LOC105783306, LOC105783403, LOC105783444, LOC105783484, LOC105783680, LOC105783847, LOC105783987, LOC105784007, LOC105784054, LOC105784583, LOC105785904, LOC105786202, LOC105786355, LOC105786488, LOC105786587, LOC105787031, LOC105787406, LOC105787498, LOC105787514, LOC105787683, LOC105788106, LOC105788395, LOC105788518, LOC105788923, LOC105789324, LOC105789346, LOC105789937, LOC105790372, LOC105790586, LOC105790700, LOC105791629, LOC105791756, LOC105791884, LOC105791981, LOC105792069, LOC105792283, LOC105792571, LOC105792621, LOC105792627, LOC105792764, LOC105792895, LOC105793304, LOC105793409, LOC105793794, LOC105794011, LOC105794328, LOC105794541, LOC105794739, LOC105794853, LOC105794854, LOC105795010, LOC105795032, LOC105795054, LOC105795291, LOC105795327, LOC105795443, LOC105795486, LOC105796317, LOC105796574, LOC105796579, LOC105796639, LOC105796669, LOC105797199, LOC105797510, LOC105797605, LOC105798012, LOC105798041, LOC105798416, LOC105798503, LOC105798642, LOC105798757, LOC105798826, LOC105798827, LOC105798841, LOC105799173, LOC105799298, LOC105799316, LOC105799443, LOC105799598, LOC105799721, LOC105799775, LOC105799872, LOC105799958, LOC105799965, LOC105799966, LOC105800046, LOC105800289, LOC105800327, LOC105800458, LOC105800519, LOC105800522, LOC105800622, LOC105801031, LOC105801163, LOC105801191, LOC105801984, LOC105802096, LOC105802159, LOC105802301, LOC105802426, LOC105802482, LOC105802486, LOC105803402, LOC105803629, LOC105803630, LOC105803633, LOC105803683, LOC105803797, LOC105804044, LOC105804077, LOC105804188, LOC105804245, LOC105804256, LOC105804281, LOC105804423